Methylglyoxal Metabolism in Roseovarius nanhaiticus DSM 29590
Subsystem of EMBL GEMs Roseovarius nanhaiticus DSM 29590, a genome-scale metabolic model of Roseovarius nanhaiticus DSM 29590. It holds 5 reactions and 4 genes.
The model file names no subsystems; reactions are grouped by the subsystem or pathway that their identifiers have in BiGG, VMH, KEGG or MetaCyc, so a group may be only a fragment of its pathway.

1. Lacaldehyde reductase (R-propane-1,2-diol forming), EC 1.1.1.77
   H+ + D-Lactaldehyde + NADH <-> (R)-Propane-1,2-diol + NAD+  (cytosol)

2. Methylglyoxal synthase, EC 4.2.3.3
   Dihydroxyacetone phosphate -> Methylglyoxal + Phosphate  (cytosol)
   Genes: WP_076533281.1 (can also be spontaneous)

3. L-Lactaldehyde:NADP+ 1-oxidoreductase, EC 1.2.1.49
   H+ + Methylglyoxal + NADPH -> L-Lactaldehyde + NADP+  (cytosol)

4. Lactoylglutathione lyase, EC 4.4.1.5
   Reduced glutathione + Methylglyoxal -> (R)-S-Lactoylglutathione  (cytosol)
   Genes: WP_076531797.1 or WP_076533583.1 or WP_076533624.1

5. Hydroxyacylglutathione hydrolase, EC 3.1.2.6
   H2O + (R)-S-Lactoylglutathione -> Reduced glutathione + H+ + D-Lactate  (cytosol)